Pathway: Phosphonate and phosphinate metabolism - Serratia marcescens WW4
KEGG pathway smw00440
Organism: Serratia marcescens WW4 (Prokaryotes > Bacteria > Enterobacteria > Serratia)
Genes are placed on KEGG's reference pathway by orthology. The organism may not use every step.
Class: Metabolism > Metabolism of other amino acids

Natural products containing carbon-phosphorous bonds, so-called C-P compounds, are derivatives of phosphonate and phosphinate with substitution of alkyl group for hydrogen of phosphorus-hydrogen bonds. C-P compounds have been found in many organisms, but only protists and bacteria, mostly Actinobacteria, have biosynthetic capacity. A common reaction in the biosynthetic pathway is C-P bond forming reaction from phosphoenolpyruvate (PEP) to phosphonopyruvate (PnPy) catalyzed by PEP phosphomutase. 2-Aminoethylphosphonate (AEP) is the most abundant C-P compound in the natural world. AEP derivatives include phosphonoprotein, phosphonoglycan, and phosphonolipid. Other known C-P compounds are bioactive substances used in medicine (antibiotics) and agriculture (herbicide) such as fosfomycin, FR-33289, rhizocticin, and bialaphos.

Reactions:
- Phosphonoacetaldehyde => Acetaldehyde. Phosphonoacetaldehyde + H2O <=> Acetaldehyde + Orthophosphate (R00747, EC 3.11.1.1). Catalysed by phosphonoacetaldehyde hydrolase: phnX (SMWW4_v1c21480).
- Methylphosphonate => alpha-D-Ribose 1-methylphosphonate 5-triphosphate. ATP + Methylphosphonate <=> alpha-D-Ribose 1-methylphosphonate 5-triphosphate + Adenine (R10185, EC 2.7.8.37). Catalysed by alpha-D-ribose 1-methylphosphonate 5-triphosphate synthase subunit PhnL: phnL (SMWW4_v1c04590); alpha-D-ribose 1-methylphosphonate 5-triphosphate synthase subunit PhnI: phnI (SMWW4_v1c04620); alpha-D-ribose 1-methylphosphonate 5-triphosphate synthase subunit PhnH: phnH (SMWW4_v1c04630); alpha-D-ribose 1-methylphosphonate 5-triphosphate synthase subunit PhnG: phnG (SMWW4_v1c04640).
- alpha-D-Ribose 1-methylphosphonate 5-triphosphate => alpha-D-Ribose 1-methylphosphonate 5-phosphate. alpha-D-Ribose 1-methylphosphonate 5-triphosphate + H2O <=> alpha-D-Ribose 1-methylphosphonate 5-phosphate + Diphosphate (R10186, EC 3.6.1.63). Catalysed by alpha-D-ribose 1-methylphosphonate 5-triphosphate diphosphatase: phnM (SMWW4_v1c04580).
- alpha-D-Ribose 1-methylphosphonate 5-phosphate => Methane + alpha-D-Ribose 1,2-cyclic phosphate 5-phosphate. alpha-D-Ribose 1-methylphosphonate 5-phosphate + S-Adenosyl-L-methionine + Reduced acceptor <=> alpha-D-Ribose 1,2-cyclic phosphate 5-phosphate + Methane + L-Methionine + 5'-Deoxyadenosine + Acceptor (R10204, EC 4.7.1.1). Catalysed by alpha-D-ribose 1-methylphosphonate 5-phosphate C-P lyase: phnJ (SMWW4_v1c04610).
- alpha-D-Ribose 1,2-cyclic phosphate 5-phosphate => D-Ribose 1,5-bisphosphate. alpha-D-Ribose 1,2-cyclic phosphate 5-phosphate + H2O <=> D-Ribose 1,5-bisphosphate (R10205, EC 3.1.4.55). Catalysed by phosphoribosyl 1,2-cyclic phosphate phosphodiesterase: phnP (SMWW4_v1c04550).
- 2-Aminoethylphosphonate => Phosphonoacetaldehyde. 2-Aminoethylphosphonate + Pyruvate <=> Phosphonoacetaldehyde + L-Alanine (R04152, EC 2.6.1.37). Catalysed by 2-aminoethylphosphonate-pyruvate transaminase: phnW (SMWW4_v1c21470).

Compounds on the reference map, across all species:
Pyruvate; Acetate; Glycine; Formate; Phosphoenolpyruvate; Acetaldehyde; D-Ribose 5-phosphate; D-Ribose 1,5-bisphosphate; Methane; 3-Phosphonopyruvate; Phosphonoacetaldehyde; 2-Aminoethylphosphonate; L-Phosphinothricin; 2-Amino-3-phosphonopropanoate; CMP-2-aminoethylphosphonate; CMP-N-trimethyl-2-aminoethylphosphonate; Diacylglyceryl-2-aminoethylphosphonate; Diacylglyceryl-N-trimethyl-2-aminoethylphosphonate; Lipophosphonoglycan; (2-Amino-1-hydroxyethyl)phosphonate; N-Monomethyl-2-aminoethylphosphonate; N-Dimethyl-2-aminoethylphosphonate; Ceramide 2-aminoethylphosphonate; Phosphonoacetate; Ciliatocholate; 1-Carboxyvinyl carboxyphosphonate; 3-(Hydrohydroxyphosphoryl)pyruvate; 2-Hydroxyethylphosphonate; Hydroxymethylphosphonate; Phosphonoformate; Bialaphos; N-Trimethyl-2-aminoethylphosphonate; Rhizocticin B; 2-Oxo-4-phosphonobutanoate; FR 900098; Formylphosphonate; Rhizocticin A; Phosphonoformyl-CMP; 2-Phosphinomethylmalate; Deamino-alpha-keto-demethylphosphinothricin; N-Acetyldemethylphosphinothricin; N-Acetyldemethylphosphinothricin tripeptide; N-Acetylbialaphos; N-Acetylphosphinothricin; Rhizocticin C; Rhizocticin D; Demethylphosphinothricin; Methylphosphonate; alpha-D-Ribose 1-methylphosphonate 5-triphosphate; alpha-D-Ribose 1-methylphosphonate 5-phosphate; alpha-D-Ribose 1,2-cyclic phosphate 5-phosphate; D-Ribose 2,5-bisphosphate; 3-Phosphinomethylmalate; 2-Acetamidoethylphosphonate; N-Ethylacetamide; (R)-2-(Phosphonomethyl)malate; (1R)-(2-Amino-1-hydroxyethyl)phosphonate

Related pathways:
- Glycolysis / Gluconeogenesis; Pentose phosphate pathway; Glycine, serine and threonine metabolism
